A KEGG organism pathway
Organism: Acaryochloris marina (Prokaryotes > Bacteria > Cyanobacteriota > Acaryochloris)
Genes are placed on KEGG's reference pathway by orthology. The organism may not use every step.

## Reaction sequence 1
1) L-Serine <=> O-Acetyl-L-serine. L-Serine + Acetyl-CoA <=> O-Acetyl-L-serine + CoA (R00586, EC 2.3.1.30). Catalysed by serine O-acetyltransferase: cysE (AM1_0935), cysE (AM1_1002).
2) O-Acetyl-L-serine + Hydrogen sulfide => L-Cysteine. O-Acetyl-L-serine + Hydrogen sulfide <=> L-Cysteine + Acetate (R00897, EC 2.5.1.47). Catalysed by cysteine synthase: AM1_5090, cysK (AM1_2417), cysK (AM1_A0303).

## Reaction sequence 2 (genes listed for only part of it)
1) L-Aspartate => 4-Phospho-L-aspartate. ATP + L-Aspartate <=> ADP + 4-Phospho-L-aspartate (R00480, EC 2.7.2.4). Catalysed by aspartate kinase: lysC (AM1_0770).
2) 4-Phospho-L-aspartate => L-Aspartate 4-semialdehyde. L-Aspartate 4-semialdehyde + Orthophosphate + NADP+ <=> 4-Phospho-L-aspartate + NADPH + H+ (R02291, EC 1.2.1.11). Catalysed by aspartate-semialdehyde dehydrogenase: asd (AM1_3447).
3) L-Aspartate 4-semialdehyde <=> L-Homoserine. L-Homoserine + NAD+ <=> L-Aspartate 4-semialdehyde + NADH + H+ (R01773, EC 1.1.1.3). Catalysed by homoserine dehydrogenase: thrA (AM1_2061). Alternatively: L-Homoserine + NADP+ <=> L-Aspartate 4-semialdehyde + NADPH + H+ (R01775, EC 1.1.1.3). Catalysed by homoserine dehydrogenase: thrA.
4) L-Homoserine <=> O-Succinyl-L-homoserine. Reaction R01777. No gene is listed for this step.
5) O-Succinyl-L-homoserine => L-Cystathionine. Reaction R03260. No gene is listed for this step.
6) From the product of step 3: L-Homoserine => O-Phospho-L-homoserine. ATP + L-Homoserine <=> ADP + O-Phospho-L-homoserine (R01771, EC 2.7.1.39). Catalysed by homoserine kinase: thrB (AM1_4860).
7) O-Phospho-L-homoserine => L-Cystathionine. Reaction R13363. No gene is listed for this step.
8) L-Cystathionine => L-Homocysteine. Reaction R01286. No gene is listed for this step.
9) L-Homocysteine => L-Methionine. 5-Methyltetrahydrofolate + L-Homocysteine <=> Tetrahydrofolate + L-Methionine (R00946, EC 2.1.1.13). Catalysed by 5-methyltetrahydrofolate--homocysteine methyltransferase: metH (AM1_1256). Alternatively: 5-Methyltetrahydropteroyltri-L-glutamate + L-Homocysteine <=> Tetrahydropteroyltri-L-glutamate + L-Methionine (R04405, EC 2.1.1.14). Catalysed by 5-methyltetrahydropteroyltriglutamate--homocysteine methyltransferase: metE (AM1_F0042).

## Reaction sequence 3 (genes listed for only part of it)
1) L-Methionine => S-Adenosyl-L-methionine. Orthophosphate + Diphosphate + S-Adenosyl-L-methionine <=> ATP + L-Methionine + H2O (R00177, EC 2.5.1.6). Catalysed by S-adenosylmethionine synthetase: metK (AM1_5701).
2) S-Adenosyl-L-methionine => S-Adenosyl-L-homocysteine. S-Adenosyl-L-methionine + DNA cytosine <=> S-Adenosyl-L-homocysteine + 5-Methylcytosine in DNA (R04858, EC 2.1.1.37). Catalysed by DNA (cytosine-5)-methyltransferase 1: dcm (AM1_A0017), dcm (AM1_2583), dcm (AM1_A0329).
3) S-Adenosyl-L-homocysteine => L-Homocysteine. S-Adenosyl-L-homocysteine + H2O <=> Adenosine + L-Homocysteine (R00192, EC 3.13.2.1). Catalysed by adenosylhomocysteinase: ahcY (AM1_3940).
4) L-Serine + L-Homocysteine => L-Cystathionine. Reaction R01290. No gene is listed for this step.

## Further reactions
- S-Adenosylmethioninamine => 5'-Methylthioadenosine. S-Adenosylmethioninamine + Putrescine <=> 5'-Methylthioadenosine + Spermidine (R01920, EC 2.5.1.16). Catalysed by spermidine synthase: speE (AM1_1731), speE (AM1_3527).
- 5'-Methylthioadenosine => S-Methyl-5-thio-D-ribose 1-phosphate. 5'-Methylthioadenosine + Orthophosphate <=> Adenine + S-Methyl-5-thio-D-ribose 1-phosphate (R01402, EC 2.4.2.28). Catalysed by 5'-methylthioadenosine phosphorylase: mtaP (AM1_0617); purine-nucleoside/S-methyl-5'-thioadenosine phosphorylase / adenosine deaminase: AM1_0626.
- S-Methyl-5-thio-D-ribose 1-phosphate <=> S-Methyl-5-thio-D-ribulose 1-phosphate (R04420, EC 5.3.1.23). Catalysed by methylthioribose-1-phosphate isomerase: AM1_5185.
- 5'-Methylthioadenosine => 5'-S-Methyl-5'-thioinosine. 5'-Methylthioadenosine + H2O <=> 5'-S-Methyl-5'-thioinosine + Ammonia (R09660, EC 3.5.4.31). Catalysed by 5-methylthioadenosine/S-adenosylhomocysteine deaminase: AM1_5035.
- L-Aspartate 4-semialdehyde => L-Homocysteine. Hydrogen sulfide + L-Aspartate 4-semialdehyde + 2 Reduced ferredoxin + 2 H+ <=> L-Homocysteine + H2O + 2 Oxidized ferredoxin (R12505, EC 2.8.1.16). Catalysed by L-aspartate semialdehyde sulfurtransferase: AM1_4338; L-aspartate semialdehyde sulfurtransferase ferredoxin: AM1_0839.
- S-Inosyl-L-homocysteine => S-Adenosyl-L-homocysteine. S-Adenosyl-L-homocysteine + H2O <=> S-Inosyl-L-homocysteine + Ammonia (R00193, EC 3.5.4.28). Catalysed by 5-methylthioadenosine/S-adenosylhomocysteine deaminase: AM1_5035.
- 2-Oxobutanoate <=> (S)-2-Aminobutanoate. (S)-2-Aminobutanoate + 2-Oxoglutarate <=> 2-Oxobutanoate + L-Glutamate (R10991, EC 2.6.1.42). Catalysed by branched-chain amino acid aminotransferase: AM1_3810, ilvE (AM1_3646), ilvE (AM1_5330).
- gamma-L-Glutamyl-L-2-aminobutyrate => Ophthalmate. ATP + gamma-L-Glutamyl-L-2-aminobutyrate + Glycine <=> ADP + Orthophosphate + Ophthalmate (R10994, EC 6.3.2.3). Catalysed by glutathione synthase: gshB (AM1_5576), AM1_6346.
- L-Cysteine => 3-Sulfino-L-alanine. L-Cysteine + Oxygen <=> 3-Sulfino-L-alanine (R00893, EC 1.13.11.20). Catalysed by cysteine dioxygenase: AM1_6344.
- 3-Sulfino-L-alanine => 3-Sulfinylpyruvate. 3-Sulfino-L-alanine + 2-Oxoglutarate <=> 3-Sulfinylpyruvate + L-Glutamate (R02619, EC 2.6.1.1). Catalysed by aspartate aminotransferase: AM1_2621.
- Mercaptopyruvate => 3-Mercaptolactate. 3-Mercaptolactate + NAD+ <=> Mercaptopyruvate + NADH + H+ (R03104, EC 1.1.1.27). Catalysed by L-lactate dehydrogenase: ldh (AM1_5026).
- Mercaptopyruvate => Pyruvate. Mercaptopyruvate + Thioredoxin <=> Hydrogen sulfide + Pyruvate + Thioredoxin disulfide (R03105, EC 2.8.1.2). Catalysed by thiosulfate/3-mercaptopyruvate sulfurtransferase: AM1_4731, AM1_1881, AM1_2661.
- L-Cysteine <=> Mercaptopyruvate. L-Cysteine + 2-Oxoglutarate <=> Mercaptopyruvate + Glutamate (R00896, EC 2.6.1.1). Catalysed by aspartate aminotransferase: AM1_2621.
- L-Cysteate <=> 3-Sulfopyruvate. L-Cysteate + 2-Oxoglutarate <=> 3-Sulfopyruvate + L-Glutamate (R02433, EC 2.6.1.1). Catalysed by aspartate aminotransferase: AM1_2621.
- L-Cysteate => HSO3- + Pyruvate. L-Cysteate + H2O <=> Pyruvate + HSO3- + Ammonia (R07634, EC 4.4.1.25). Catalysed by L-cysteate sulfo-lyase: AM1_1636.
- O-Phospho-L-serine <=> 3-Phosphonooxypyruvate. O-Phospho-L-serine + 2-Oxoglutarate <=> 3-Phosphonooxypyruvate + L-Glutamate (R04173, EC 2.6.1.52). Catalysed by phosphoserine aminotransferase: AM1_2154.
- 3-Phosphonooxypyruvate <=> 3-Phospho-D-glycerate. 3-Phospho-D-glycerate + NAD+ <=> 3-Phosphonooxypyruvate + NADH + H+ (R01513, EC 1.1.1.95). Catalysed by D-3-phosphoglycerate dehydrogenase / 2-oxoglutarate reductase: serA (AM1_1274).
- O-Phospho-L-serine => L-Cysteine. O-Phospho-L-serine + Hydrogen sulfide <=> L-Cysteine + Orthophosphate (R07274, EC 2.5.1.47). Catalysed by cysteine synthase: AM1_5090, cysK.
- (2R)-3-Sulfolactate <=> 3-Sulfopyruvate. (2R)-3-Sulfolactate + NAD+ <=> 3-Sulfopyruvate + NADH + H+ (R07136, EC 1.1.1.37). Catalysed by malate dehydrogenase: mdh (AM1_2135).
- D-Cysteate + H2O <=> Pyruvate + HSO3- + Ammonia (R13759). Catalysed by L-cysteate sulfo-lyase: AM1_1636.

This pathway is Cysteine and methionine metabolism - Acaryochloris marina.
KEGG pathway amr00270
Class: Metabolism > Amino acid metabolism

## Modules complete in this genome
- Cysteine biosynthesis, serine => cysteine (M00021)
